Peptidoglycan biosynthesis in Virgibacillus pantothenticus

Class: Cell wall biogenesis. Proteins placed by automatic annotation (unreviewed entries).

Member: D-alanine--D-alanine ligase (EC 6.3.2.4). Genes: ddl (AFK71_09890, A0A0L0QKU1)
  2 D-alanine + ATP = D-alanyl-D-alanine + ADP + phosphate + H(+) [RHEA:11224]
Member: UDP-N-acetylmuramate dehydrogenase (EC 1.3.1.98). Genes: murB (AFK71_09680, A0A0L0QJV1)
  UDP-N-acetyl-alpha-D-muramate + NADP(+) = UDP-N-acetyl-3-O-(1-carboxyvinyl)-alpha-D-glucosamine + NADPH + H(+) [RHEA:12248]
Member: glutamate racemase (EC 5.1.1.3). Genes: murI (AFK71_20150, A0A0L0QR22)
  L-glutamate = D-glutamate [RHEA:12813]
Member: UDP-N-acetylmuramoyl-L-alanine--D-glutamate ligase (EC 6.3.2.9). Genes: murD (AFK71_16970, A0A0L0QNI8)
  UDP-N-acetyl-alpha-D-muramoyl-L-alanine + D-glutamate + ATP = UDP-N-acetyl-alpha-D-muramoyl-L-alanyl-D-glutamate + ADP + phosphate + H(+) [RHEA:16429]
Member: UDP-N-acetylglucosamine 1-carboxyvinyltransferase (EC 2.5.1.7). Genes: murA (AFK71_07645, A0A0L0QSJ5), murA (AFK71_07800, A0A0L0QTN9)
  phosphoenolpyruvate + UDP-N-acetyl-alpha-D-glucosamine = UDP-N-acetyl-3-O-(1-carboxyvinyl)-alpha-D-glucosamine + phosphate [RHEA:18681]
Member: UDP-N-acetylmuramate--L-alanine ligase (EC 6.3.2.8). Genes: murC (AFK71_21090, A0A0L0QQC0)
  UDP-N-acetyl-alpha-D-muramate + L-alanine + ATP = UDP-N-acetyl-alpha-D-muramoyl-L-alanine + ADP + phosphate + H(+) [RHEA:23372]
Member: UDP-N-acetylmuramoyl-L-alanyl-D-glutamate--2,6-diaminopimelate ligase (EC 6.3.2.13). Genes: murE (AFK71_16955, A0A0L0QNA2)
  UDP-N-acetyl-alpha-D-muramoyl-L-alanyl-D-glutamate + meso-2,6-diaminopimelate + ATP = UDP-N-acetyl-alpha-D-muramoyl-L-alanyl-gamma-D-glutamyl-meso-2,6-diaminopimelate + ADP + phosphate + H(+) [RHEA:23676]
Member: UDP-N-acetylmuramoyl-tripeptide--D-alanyl-D-alanine ligase (EC 6.3.2.10). Genes: murF (AFK71_16960, A0A0L0QQS2)
  D-alanyl-D-alanine + UDP-N-acetyl-alpha-D-muramoyl-L-alanyl-gamma-D-glutamyl-meso-2,6-diaminopimelate + ATP = UDP-N-acetyl-alpha-D-muramoyl-L-alanyl-gamma-D-glutamyl-meso-2,6-diaminopimeloyl-D-alanyl-D-alanine + ADP + phosphate + H(+) [RHEA:28374]
Member: phospho-N-acetylmuramoyl-pentapeptide-transferase (EC 2.7.8.13). Genes: mraY (AFK71_16965, A0A0L0QPE0)
  UDP-N-acetyl-alpha-D-muramoyl-L-alanyl-gamma-D-glutamyl-meso-2,6-diaminopimeloyl-D-alanyl-D-alanine + di-trans,octa-cis-undecaprenyl phosphate = di-trans,octa-cis-undecaprenyl diphospho-N-acetyl-alpha-D-muramoyl-L-alanyl-D-glutamyl-meso-2,6-diaminopimeloyl-D-alanyl-D-alanine + UMP [RHEA:28386]
Member: undecaprenyldiphospho-muramoylpentapeptide beta-N-acetylglucosaminyltransferase (EC 2.4.1.227). Genes: murG (AFK71_03680, A0A0L0QTR6)
  di-trans,octa-cis-undecaprenyl diphospho-N-acetyl-alpha-D-muramoyl-L-alanyl-D-glutamyl-meso-2,6-diaminopimeloyl-D-alanyl-D-alanine + UDP-N-acetyl-alpha-D-glucosamine = di-trans,octa-cis-undecaprenyl diphospho-[N-acetyl-alpha-D-glucosaminyl-(1->4)]-N-acetyl-alpha-D-muramoyl-L-alanyl-D-glutamyl-meso-2,6-diaminopimeloyl-D-alanyl-D-alanine + UDP + H(+) [RHEA:31227]
Other members. Genes: AFK71_15025 (A0A0L0QMA0), amj (AFK71_16085, A0A0L0QMY1), AFK71_16945 (A0A0L0QN87), AFK71_16950 (A0A0L0QNE6), AFK71_18795 (A0A0L0QPB0), AFK71_19245 (A0A0L0QQK8), AFK71_05580 (A0A0L0QRA6)
